Organism: Gallus gallus

Receptors in cell-cell communication lists:
1. CLSTN3: listed by ConnectomeDB2025; inferred from the human pair; PMID 32434929
2. DAG1: listed by ConnectomeDB2025; inferred from the human pair; PMID 11470830
3. LRRTM2: listed by ConnectomeDB2025; inferred from the human pair; PMID 20064387

Ligand: NRXN3
Protein name: Neurexin-3-beta